Pyruvate metabolism - Pseudoduganella armeniaca
KEGG pathway masz00620
Organism: Pseudoduganella armeniaca (Prokaryotes > Bacteria > Betaproteobacteria > Pseudoduganella)
Genes are placed on KEGG's reference pathway by orthology. The organism may not use every step.
Class: Metabolism > Carbohydrate metabolism

Pyruvate oxidation, pyruvate => acetyl-CoA (module M00307, complete in this genome)
1. Pyruvate + Thiamin diphosphate => 2-(alpha-Hydroxyethyl)thiamine diphosphate. Pyruvate + Thiamin diphosphate <=> 2-(alpha-Hydroxyethyl)thiamine diphosphate + CO2 (R00014, EC 1.2.4.1). Catalysed by pyruvate dehydrogenase E1 component: aceE (C9I28_23530).
2. 2-(alpha-Hydroxyethyl)thiamine diphosphate + Enzyme N6-(lipoyl)lysine <=> [Dihydrolipoyllysine-residue acetyltransferase] S-acetyldihydrolipoyllysine + Thiamin diphosphate (R03270, EC 1.2.4.1). Catalysed by pyruvate dehydrogenase E1 component: aceE.
3. [Dihydrolipoyllysine-residue acetyltransferase] S-acetyldihydrolipoyllysine <=> Acetyl-CoA + Enzyme N6-(dihydrolipoyl)lysine. Acetyl-CoA + Enzyme N6-(dihydrolipoyl)lysine <=> CoA + [Dihydrolipoyllysine-residue acetyltransferase] S-acetyldihydrolipoyllysine (R02569, EC 2.3.1.12). Catalysed by pyruvate dehydrogenase E2 component (dihydrolipoyllysine-residue acetyltransferase): aceF (C9I28_23525).
  Alternative to steps 1-3: Pyruvate => Acetyl-CoA. Pyruvate + CoA + NAD+ <=> Acetyl-CoA + CO2 + NADH + H+ (R00209, EC 1.2.1.104). Catalysed by pyruvate dehydrogenase E1 component: aceE; dihydrolipoyl dehydrogenase: C9I28_00745, lpdA (C9I28_21320), lpdA (C9I28_23520); pyruvate dehydrogenase E2 component (dihydrolipoyllysine-residue acetyltransferase): aceF.
4. Enzyme N6-(dihydrolipoyl)lysine <=> Enzyme N6-(lipoyl)lysine. Enzyme N6-(dihydrolipoyl)lysine + NAD+ <=> Enzyme N6-(lipoyl)lysine + NADH + H+ (R07618, EC 1.8.1.4). Catalysed by dihydrolipoyl dehydrogenase: C9I28_00745, lpdA.

CAM (Crassulacean acid metabolism), dark (module M00168, complete in this genome)
1. Phosphoenolpyruvate + CO2 => Oxaloacetate. Orthophosphate + Oxaloacetate <=> H2O + Phosphoenolpyruvate + CO2 (R00345, EC 4.1.1.31). Catalysed by phosphoenolpyruvate carboxylase: C9I28_11280.
2. Oxaloacetate <=> (S)-Malate. (S)-Malate + NAD+ <=> Oxaloacetate + NADH + H+ (R00342, EC 1.1.1.37). Catalysed by malate dehydrogenase: C9I28_21425.

Further reactions
  (S)-Malate <=> Pyruvate + CO2. (S)-Malate + NADP+ <=> Pyruvate + CO2 + NADPH + H+ (R00216, EC 1.1.1.40). Catalysed by malate dehydrogenase (oxaloacetate-decarboxylating)(NADP+): C9I28_01085, C9I28_04660.
  Pyruvate <=> Phosphoenolpyruvate. ATP + Pyruvate + H2O <=> AMP + Phosphoenolpyruvate + Orthophosphate (R00199, EC 2.7.9.2). Catalysed by pyruvate, water dikinase: C9I28_17315.
  Phosphoenolpyruvate => Pyruvate. ATP + Pyruvate <=> ADP + Phosphoenolpyruvate (R00200, EC 2.7.1.40). Catalysed by pyruvate kinase: pyk (C9I28_04460).
  Acetate <=> Acetyl adenylate. ATP + Acetate <=> Diphosphate + Acetyl adenylate (R00316, EC 6.2.1.1). Catalysed by acetyl-CoA synthetase: acs (C9I28_08450).
  Acetyl adenylate <=> Acetyl-CoA. Acetyl adenylate + CoA <=> AMP + Acetyl-CoA (R00236, EC 6.2.1.1). Catalysed by acetyl-CoA synthetase: acs.
  Acetyl-CoA => Acetoacetyl-CoA. 2 Acetyl-CoA <=> CoA + Acetoacetyl-CoA (R00238, EC 2.3.1.9). Catalysed by acetyl-CoA C-acetyltransferase: C9I28_15045, C9I28_01045, C9I28_25895, C9I28_24475, C9I28_02545.
  Acetyl-CoA => (S)-Malate. (S)-Malate + CoA <=> Acetyl-CoA + H2O + Glyoxylate (R00472, EC 2.3.3.9). Catalysed by malate synthase: C9I28_14635.
  Pyruvate => Acetate. Pyruvate + Ubiquinone + H2O <=> Acetate + Ubiquinol + CO2 (R03145, EC 1.2.5.1). Catalysed by pyruvate dehydrogenase (quinone): C9I28_23635.
  Acetate <=> Acetyl-CoA. Succinyl-CoA + Acetate <=> Acetyl-CoA + Succinate (R10343, EC 2.8.3.18). Catalysed by succinyl-CoA:acetate CoA-transferase: C9I28_21485.
  Acetyl-CoA => Malonyl-CoA. ATP + Acetyl-CoA + HCO3- <=> ADP + Orthophosphate + Malonyl-CoA (R00742, EC 6.4.1.2). Catalysed by acetyl-CoA carboxylase, biotin carboxylase subunit: accC (C9I28_05640); acetyl-CoA carboxylase carboxyl transferase subunit alpha: C9I28_12430; acetyl-CoA carboxylase carboxyl transferase subunit beta: C9I28_21820; acetyl-CoA carboxylase biotin carboxyl carrier protein: C9I28_05645.
  Acetyl-CoA => alpha-Isopropylmalate. alpha-Isopropylmalate + CoA <=> Acetyl-CoA + 3-Methyl-2-oxobutanoic acid + H2O (R01213, EC 2.3.3.13). Catalysed by 2-isopropylmalate synthase: C9I28_20730, leuA (C9I28_11775).
  (R)-Lactate <=> Pyruvate. (R)-Lactate + NAD+ <=> Pyruvate + NADH + H+ (R00704, EC 1.1.1.28). Catalysed by D-lactate dehydrogenase: C9I28_16070.
  Phosphoenolpyruvate => Pyruvate. Nucleoside triphosphate + Pyruvate <=> NDP + Phosphoenolpyruvate (R02320, EC 2.7.1.40). Catalysed by pyruvate kinase: pyk.
  Oxaloacetate <=> Phosphoenolpyruvate. GTP + Oxaloacetate <=> GDP + Phosphoenolpyruvate + CO2 (R00431, EC 4.1.1.32). Catalysed by phosphoenolpyruvate carboxykinase (GTP): C9I28_00570.
  Oxaloacetate <=> Phosphoenolpyruvate. ITP + Oxaloacetate <=> IDP + Phosphoenolpyruvate + CO2 (R00726, EC 4.1.1.32). Catalysed by phosphoenolpyruvate carboxykinase (GTP): C9I28_00570.
  (S)-Malate <=> Fumarate. (S)-Malate <=> Fumarate + H2O (R01082, EC 4.2.1.2). Catalysed by fumarate hydratase, class I: C9I28_08440; fumarate hydratase, class II: fumC (C9I28_09095).
  (S)-Lactate => Pyruvate. (S)-Lactate + 2 Ferricytochrome c <=> Pyruvate + 2 Ferrocytochrome c + 2 H+ (R00196, EC 1.1.2.3). Catalysed by L-lactate dehydrogenase (cytochrome): C9I28_12875.
  Ethanol <=> Acetaldehyde. Ethanol + NADP+ <=> Acetaldehyde + NADPH + H+ (R00746, EC 1.1.1.2). Catalysed by alcohol dehydrogenase (NADP+): C9I28_24490.
  Acetaldehyde <=> Acetate. Acetaldehyde + NAD+ + H2O <=> Acetate + NADH + H+ (R00710, EC 1.2.1.3). Catalysed by aldehyde dehydrogenase (NAD+): C9I28_07570, C9I28_24425.
  Ethanol <=> Acetaldehyde. Ethanol + NAD+ <=> Acetaldehyde + NADH + H+ (R00754, EC 1.1.1.1). Catalysed by S-(hydroxymethyl)glutathione dehydrogenase / alcohol dehydrogenase: C9I28_06685.
  (R)-S-Lactoylglutathione => (R)-Lactate. (R)-S-Lactoylglutathione + H2O <=> Glutathione + (R)-Lactate (R01736, EC 3.1.2.6). Catalysed by hydroxyacylglutathione hydrolase: gloB (C9I28_14645).
  (R)-S-Lactoylglutathione <=> Methylglyoxal. (R)-S-Lactoylglutathione <=> Glutathione + Methylglyoxal (R02530, EC 4.4.1.5). Catalysed by lactoylglutathione lyase: gloA (C9I28_04025).

Compounds on the reference map, across all species
Pyruvate; Acetyl-CoA; Acetate; Oxaloacetate; Succinate; Formate; Thiamin diphosphate; Phosphoenolpyruvate; Malonyl-CoA; Acetaldehyde; Fumarate; (S)-Malate; (S)-Lactate; Acetyl phosphate; (R)-Lactate; Acetoacetyl-CoA; (S)-Lactaldehyde; Ethanol; Methylglyoxal; (R)-Lactaldehyde; (R)-2-Hydroxybutane-1,2,4-tricarboxylate; (R)-2-Ethylmalate; alpha-Isopropylmalate; Acetylenedicarboxylate; (R)-S-Lactoylglutathione; 2-Hydroxyethylenedicarboxylate; 2-(alpha-Hydroxyethyl)thiamine diphosphate; Acetyl adenylate; 2-Propylmalate; Enzyme N6-(lipoyl)lysine; Enzyme N6-(dihydrolipoyl)lysine; [Dihydrolipoyllysine-residue acetyltransferase] S-acetyldihydrolipoyllysine

Modules complete in this genome
  CAM (Crassulacean acid metabolism), dark (M00168)
  Pyruvate oxidation, pyruvate => acetyl-CoA (M00307)

Related pathways
  Glycolysis / Gluconeogenesis; Citrate cycle (TCA cycle); Fatty acid biosynthesis; Alanine, aspartate and glutamate metabolism; Glycine, serine and threonine metabolism; Valine, leucine and isoleucine biosynthesis; Lysine biosynthesis; Glyoxylate and dicarboxylate metabolism; Propanoate metabolism; Butanoate metabolism; Nicotinate and nicotinamide metabolism
